L-cysteine biosynthesis in Halomonas chromatireducens

Class: Amino-acid biosynthesis. Proteins placed by automatic annotation (unreviewed entries).

Sub-pathway: L-cysteine from L-serine
Step 2 of 2: cysteine synthase (EC 2.5.1.47). Genes: cysM (LOKO_02158, A0A120JW51)
  O-acetyl-L-serine + hydrogen sulfide = L-cysteine + acetate [RHEA:14829]
